Nicotinate and nicotinamide metabolism - Bifidobacterium catenulatum subsp. kashiwanohense JCM 15439 = DSM 21854
KEGG pathway bks00760
Organism: Bifidobacterium catenulatum subsp. kashiwanohense JCM 15439 = DSM 21854 (Prokaryotes > Bacteria > Actinomycetota > Bifidobacterium)
The steps and any description are KEGG's general ones. This genome's genes are matched to them by orthology.
Class: Metabolism > Metabolism of cofactors and vitamins

[NAD biosynthesis, aspartate => quinolinate => NAD (module M00115, complete in this genome)]
Step 1: L-Aspartate => Iminoaspartate. L-Aspartate + Oxygen <=> Iminoaspartate + Hydrogen peroxide (R00481, EC 1.4.3.16). Catalysed by L-aspartate oxidase: BBKW_1372.
Step 2: Iminoaspartate => Quinolinate. Quinolinate + 2 H2O + Orthophosphate <=> Iminoaspartate + Glycerone phosphate (R04292, EC 2.5.1.72). Catalysed by quinolinate synthase: BBKW_1373.
Step 3: Quinolinate => Nicotinate D-ribonucleotide. Nicotinate D-ribonucleotide + Diphosphate + CO2 <=> Quinolinate + 5-Phospho-alpha-D-ribose 1-diphosphate (R03348, EC 2.4.2.19). Catalysed by nicotinate-nucleotide pyrophosphorylase (carboxylating): BBKW_1371.
Step 4: Nicotinate D-ribonucleotide <=> Deamino-NAD+. ATP + Nicotinate D-ribonucleotide <=> Diphosphate + Deamino-NAD+ (R03005, EC 2.7.7.18). Catalysed by nicotinate-nucleotide adenylyltransferase: BBKW_1127.
Step 5: Deamino-NAD+ => NAD+. ATP + Deamino-NAD+ + L-Glutamine + H2O <=> AMP + Diphosphate + NAD+ + L-Glutamate (R00257, EC 6.3.5.1). Catalysed by NAD+ synthase (glutamine-hydrolysing): BBKW_1237.

[Further reactions]
- Nicotinate D-ribonucleotide <=> Nicotinate. Nicotinate D-ribonucleotide + Diphosphate + ADP + Orthophosphate <=> Nicotinate + 5-Phospho-alpha-D-ribose 1-diphosphate + ATP + H2O + H+ (R01724, EC 6.3.4.21). Catalysed by nicotinate phosphoribosyltransferase: BBKW_0247.
- Nicotinate D-ribonucleotide => Nicotinate D-ribonucleoside. Nicotinate D-ribonucleotide + H2O <=> Nicotinate D-ribonucleoside + Orthophosphate (R03346, EC 3.1.3.5). Catalysed by 5'-nucleotidase: BBKW_1935.
- Nicotinate D-ribonucleoside <=> Nicotinate. Nicotinate D-ribonucleoside + Orthophosphate <=> Nicotinate + alpha-D-Ribose 1-phosphate + H+ (R02295, EC 2.4.2.1). Catalysed by purine-nucleoside phosphorylase: BBKW_0568.
- Deamino-NAD+ => Nicotinate D-ribonucleotide. Deamino-NAD+ + H2O <=> AMP + Nicotinate D-ribonucleotide (R03004, EC 3.6.1.22). Catalysed by NAD+ diphosphatase: BBKW_1575.
- Nicotinamide => Nicotinate. Nicotinamide + H2O <=> Nicotinate + Ammonia (R01268, EC 3.5.1.19). Catalysed by nicotinamidase/pyrazinamidase: BBKW_1001.
- NAD+ => Nicotinamide D-ribonucleotide. NAD+ + H2O <=> AMP + Nicotinamide D-ribonucleotide (R00103, EC 3.6.1.22). Catalysed by NAD+ diphosphatase: BBKW_1575.
- Nicotinamide D-ribonucleotide <=> NAD+. ATP + Nicotinamide D-ribonucleotide <=> Diphosphate + NAD+ (R00137, EC 2.7.7.18). Catalysed by nicotinate-nucleotide adenylyltransferase: BBKW_1127.
- NAD+ => NADP+. ATP + NAD+ <=> ADP + NADP+ (R00104, EC 2.7.1.23). Catalysed by NAD+ kinase: BBKW_1147.
- NAD+ => Nicotinamide. NAD+ + Histone N6-acetyl-L-lysine + H2O <=> Nicotinamide + Histone-L-lysine + O-Acetyl-ADP-ribose + H+ (R10633, EC 2.3.1.286). Catalysed by NAD-dependent protein deacetylase/lipoamidase: BBKW_1773.
- NAD+ => Nicotinamide. NAD+ + Protein N6-acetyl-L-lysine + H2O <=> Nicotinamide + Protein lysine + O-Acetyl-ADP-ribose + H+ (R10634, EC 2.3.1.286). Catalysed by NAD-dependent protein deacetylase/lipoamidase: BBKW_1773.
- NAD+ <=> NADP+. NADPH + NAD+ + H+ <=> NADP+ + NADH + H+ (R13176, EC 7.1.1.1). Catalysed by proton-translocating NAD(P)+ transhydrogenase subunit alpha: BBKW_0846, BBKW_0847; proton-translocating NAD(P)+ transhydrogenase subunit beta: BBKW_0848.
- Nicotinamide D-ribonucleotide => Nicotinate D-ribonucleotide. Nicotinamide D-ribonucleotide + H2O <=> Nicotinate D-ribonucleotide + Ammonia (R02322, EC 3.5.1.42). Catalysed by nicotinamide-nucleotide amidase: BBKW_1337.
- Nicotinamide D-ribonucleotide => Nicotinamide-beta-riboside. Nicotinamide D-ribonucleotide + H2O <=> Nicotinamide-beta-riboside + Orthophosphate (R02323, EC 3.1.3.5). Catalysed by 5'-nucleotidase: BBKW_1935.
- Nicotinamide-beta-riboside <=> Nicotinamide. Nicotinamide-beta-riboside + Orthophosphate <=> Nicotinamide + alpha-D-Ribose 1-phosphate (R02294, EC 2.4.2.1). Catalysed by purine-nucleoside phosphorylase: BBKW_0568.

[Modules complete in this genome]
- NAD biosynthesis, aspartate => quinolinate => NAD (M00115)
